Target: Med9
Organism: Mus musculus (translated from human by orthology)
Evidence: text mining, prediction, high-throughput screens or automatic expansion of pathway diagrams; not curated as such by hand
Identifier: Q8VCS6
Protein name: Mediator of RNA polymerase II transcription subunit 9

Text-mined or predicted regulation:
- Transcription factors without a cited paper, each regulates transcription of Med9: E2f4, Ets1, Mitf, Tfap2c [PAZAR, DoRothEA confidence D]